Nonribosomal peptide structures - Rhizobium laguerreae
KEGG pathway rlw01054
Organism: Rhizobium laguerreae (Prokaryotes > Bacteria > Alphaproteobacteria > Rhizobium)
Derived from the reference map by orthology, which does not show that the pathway is active here.
Class: Metabolism > Metabolism of terpenoids and polyketides

## Genes
  RlegWSM1455_13890: aspartate/glutamate racemase family protein [K01779; EC 5.1.1.13]
